# Integrated stress response (ISR) signaling pathway - Sitophilus oryzae (rice weevil)
KEGG pathway soy04156
Organism: Sitophilus oryzae (rice weevil) (Eukaryotes > Animals > Insects > Coleoptera)
Projected from a reference pathway through KEGG orthologs, so not all of it need apply to this organism.
Class: Cellular Processes > Cell growth and death

## Genes
- Hsc70-3 (115882663): endoplasmic reticulum chaperone BiP [K09490; EC 5.6.1.10]
- PEK (115875019): eukaryotic translation initiation factor 2-alpha kinase [K08860; EC 2.7.11.1]
- Gcn2 (115889155): eIF-2-alpha kinase GCN2 [K16196; EC 2.7.11.1]
- 115875966: gamma-aminobutyric acid receptor-associated protein [K08341]
- Hsp83 (115878742): heat shock protein 83 [K04079]
- Chchd2 (115884361): coiled-coil-helix-coiled-coil-helix domain-containing protein 10, mitochondrial isoform X1 [K22758]
- 115882875: lon protease homolog, mitochondrial isoform X1 [K08675; EC 3.4.21.53]
- eIF2alpha (115889356): eukaryotic translation initiation factor 2 subunit 1 [K03237]
- eIF2beta (115878146): eukaryotic translation initiation factor 2 subunit 2 [K03238]
- eIF2Balpha (115891295): translation initiation factor eIF-2B subunit alpha [K03239]
- eIF2Bbeta (115879661): translation initiation factor eIF-2B subunit beta [K03754]
- 115885594: translation initiation factor eIF-2B subunit gamma-like [K03241]
- eIF2Bdelta (115891490): translation initiation factor eIF-2B subunit delta [K03680]
- eIF2Bepsilon (115889312): translation initiation factor eIF-2B subunit epsilon isoform X1 [K03240]
- BFS52_gt02 (28481397): tRNA-Met [K14230]
- 115874664: serine/threonine-protein phosphatase PP1-gamma catalytic subunit-like [K06269; EC 3.1.3.16]
- 115875832: serine/threonine-protein phosphatase PP1-beta catalytic subunit [K06269; EC 3.1.3.16]
- 115884197: serine/threonine-protein phosphatase alpha-2 isoform [K06269; EC 3.1.3.16]
- crc (115877808): activating transcription factor of chaperone isoform X1 [K04374]
- Hsc70-5 (115882192): heat shock 70 kDa protein cognate 5 [K04043]
- Hsp60A (115889530): heat shock protein 60A [K04077; EC 5.6.1.7]
- Tor (115877853): serine/threonine-protein kinase Tor [K07203; EC 2.7.11.1]
- raptor (115885331): regulatory-associated protein of mTOR isoform X1 [K07204]
- Lst8 (115884202): target of rapamycin complex subunit lst8 [K08266]
- Tti1 (115883981): TELO2-interacting protein 1 homolog [K20403]
- 115879155: putative glutathione-specific gamma-glutamylcyclotransferase 2 [K07232; EC 4.3.2.7]
- 115882304: glutathione-specific gamma-glutamylcyclotransferase 1-like [K07232; EC 4.3.2.7]
